Pyruvate fermentation to lactate in Bactrocera dorsalis

Class: Fermentation. Proteins placed by automatic annotation (unreviewed entries).

Sub-pathway: (S)-lactate from pyruvate
Step 1 of 1: L-lactate dehydrogenase (EC 1.1.1.27). Genes: LOC105231405 (A0A034WG20), LOC105231406 (A0A6I9W2L4)
  (S)-lactate + NAD(+) = pyruvate + NADH + H(+) [RHEA:23444]
